Cell wall organisation > lignin > monolignol biosynthesis > caffeoyl shikimate esterase (CSE)
Carpinus fangiana, MapMan bin assignment (PLAZA 5.0)

Identifier: 21.6.1.3
Parent bin: Cell wall organisation > lignin > monolignol biosynthesis

Genes assigned to this bin (1):
- Cfa002028
